MapMan bin: Chromatin organisation > nucleosome remodeling > ISWI chromatin remodeling complexes
Species: Actinidia chinensis
Database: MapMan bin assignment (PLAZA 5.0)
Identifier: 12.4.2
Parent bin: Chromatin organisation > nucleosome remodeling
Child terms with annotated genes: Chromatin organisation > nucleosome remodeling > ISWI chromatin remodeling complexes > shared ATPase component (CHR11/CHR17) (1); Chromatin organisation > nucleosome remodeling > ISWI chromatin remodeling complexes > ISWI-CDM complex (7); Chromatin organisation > nucleosome remodeling > ISWI chromatin remodeling complexes > ISWI-CRA complex (8); Chromatin organisation > nucleosome remodeling > ISWI chromatin remodeling complexes > ISWI-CDD complex (10)

Chromatin organisation > nucleosome remodeling > ISWI chromatin remodeling complexes > shared ATPase component (CHR11/CHR17) (1):
Actinidia01938

Chromatin organisation > nucleosome remodeling > ISWI chromatin remodeling complexes > ISWI-CDM complex (7):
- Actinidia07206
- Actinidia16356
- Actinidia00821
- Actinidia03681
- Actinidia23582
- Actinidia06936
- Actinidia24175

Chromatin organisation > nucleosome remodeling > ISWI chromatin remodeling complexes > ISWI-CRA complex (8):
- Actinidia07602
- Actinidia10999
- Actinidia11000
- Actinidia11111
- Actinidia21828
- Actinidia24435
- Actinidia26141
- Actinidia39429

Chromatin organisation > nucleosome remodeling > ISWI chromatin remodeling complexes > ISWI-CDD complex (10):
- Actinidia18943
- Actinidia19951
- Actinidia17617
- Actinidia13418
- Actinidia34973
- Actinidia36310
- Actinidia37674
- Actinidia19063
- Actinidia13301
- Actinidia36586
